RNA biosynthesis > transcriptional regulation > AP2/ERF  transcription factor superfamily > transcription factor (DREB)
Oryza sativa ssp. indica, MapMan bin assignment (PLAZA 5.0)

Identifier: 15.5.7.2
Parent bin: RNA biosynthesis > transcriptional regulation > AP2/ERF  transcription factor superfamily

Genes assigned to this bin (27):
- OsR498G0100216100.01
- OsR498G0100353400.01
- OsR498G0102764300.01
- OsR498G0203277700.01
- OsR498G0204118400.01
- OsR498G0204392800.01
- OsR498G0204448900.01
- OsR498G0204450900.01
- OsR498G0204519700.01
- OsR498G0305310700.01
- OsR498G0408640000.01
- OsR498G0409030100.01
- OsR498G0409030700.01
- OsR498G0409032100.01
- OsR498G0409113500.01
- OsR498G0409382200.01
- OsR498G0510586200.01
- OsR498G0510862200.01
- OsR498G0511374600.01
- OsR498G0611682700.01
- OsR498G0611880000.01
- OsR498G0612740100.01
- OsR498G0816061900.01
- OsR498G0816629600.01
- OsR498G0917276700.01
- OsR498G1018564300.01
- OsR498G1019194600.01
